# Carbohydrate metabolism > mannose metabolism > phosphomannose isomerase (PMI)

Organism: Chlamydomonas reinhardtii
Source: MapMan bin assignment (PLAZA 5.0)

Genes assigned to this bin (1):
- CHLRE_02g147650v5 (uncharacterized protein)

Identifier: 3.6.1
Parent bin: Carbohydrate metabolism > mannose metabolism
